Organism: Phyllostachys edulis
Source: MapMan bin assignment (PLAZA 5.0)

Light (109):
PH02Gene00189, PH02Gene01255, PH02Gene02187, PH02Gene02497, PH02Gene02722, PH02Gene04209, PH02Gene04304, PH02Gene04678, PH02Gene04905, PH02Gene05217, PH02Gene05428, PH02Gene05727, PH02Gene05952, PH02Gene06040, PH02Gene06187, PH02Gene06277, PH02Gene07105, PH02Gene07137, PH02Gene07417, PH02Gene07629, PH02Gene07652, PH02Gene07783, PH02Gene08257, PH02Gene08288, PH02Gene08636,
PH02Gene09521, PH02Gene09613, PH02Gene09645, PH02Gene10314, PH02Gene10639, PH02Gene11502, PH02Gene12135, PH02Gene12659, PH02Gene13156, PH02Gene13739, PH02Gene14770, PH02Gene15374, PH02Gene15769, PH02Gene15974, PH02Gene16865, PH02Gene18777, PH02Gene18860, PH02Gene19156, PH02Gene19328, PH02Gene19445, PH02Gene20788, PH02Gene21372, PH02Gene21534, PH02Gene21713, PH02Gene21913,
PH02Gene21949, PH02Gene22034, PH02Gene22234, PH02Gene22496, PH02Gene22910, PH02Gene23047, PH02Gene23403, PH02Gene23540, PH02Gene23610, PH02Gene23611, PH02Gene23616, PH02Gene23890, PH02Gene23919, PH02Gene24376, PH02Gene24745, PH02Gene24873, PH02Gene25126, PH02Gene25237, PH02Gene25664, PH02Gene25730, PH02Gene25847, PH02Gene26048, PH02Gene26398, PH02Gene26436, PH02Gene26532,
PH02Gene26739, PH02Gene27646, PH02Gene27891, PH02Gene29106, PH02Gene29119, PH02Gene29623, PH02Gene30779, PH02Gene30815, PH02Gene31426, PH02Gene31687, PH02Gene32512, PH02Gene33481, PH02Gene34371, PH02Gene34986, PH02Gene35660, PH02Gene36194, PH02Gene36837, PH02Gene36869, PH02Gene37241, PH02Gene37618, PH02Gene40037, PH02Gene40436, PH02Gene41121, PH02Gene42221, PH02Gene42446,
PH02Gene42468, PH02Gene42753, PH02Gene43090, PH02Gene44375, PH02Gene44452, PH02Gene45326, PH02Gene50698, PH02Gene50707, PH02Gene51186

Symbiont (51):
PH02Gene34108 PH02Gene10293 PH02Gene03190 PH02Gene37611 PH02Gene00833 PH02Gene23063 PH02Gene23220 PH02Gene44852 PH02Gene03466 PH02Gene20250 PH02Gene19165 PH02Gene08352 PH02Gene06949 PH02Gene28484 PH02Gene22439 PH02Gene39800 PH02Gene33366 PH02Gene27248 PH02Gene16509 PH02Gene46782 PH02Gene22311 PH02Gene45890 PH02Gene45706 PH02Gene09173 PH02Gene17818
PH02Gene08782 PH02Gene34244 PH02Gene02400 PH02Gene37703 PH02Gene14509 PH02Gene44417 PH02Gene01201 PH02Gene12541 PH02Gene50239 PH02Gene21463 PH02Gene46788 PH02Gene32426 PH02Gene04446 PH02Gene29031 PH02Gene05061 PH02Gene39948 PH02Gene35538 PH02Gene10845 PH02Gene07212 PH02Gene40670 PH02Gene31569 PH02Gene17885 PH02Gene39728 PH02Gene41559 PH02Gene39780
PH02Gene06528

Virus (34):
PH02Gene44816, PH02Gene08107, PH02Gene44040, PH02Gene08094, PH02Gene29525, PH02Gene09727, PH02Gene22588, PH02Gene10916, PH02Gene24810, PH02Gene21594, PH02Gene11055, PH02Gene07312, PH02Gene05268, PH02Gene50685, PH02Gene17780, PH02Gene28991, PH02Gene39688, PH02Gene44130, PH02Gene29297, PH02Gene00912, PH02Gene04852, PH02Gene47868, PH02Gene17006, PH02Gene16284, PH02Gene02048,
PH02Gene32729, PH02Gene03366, PH02Gene01465, PH02Gene10911, PH02Gene11917, PH02Gene20187, PH02Gene37368, PH02Gene04842, PH02Gene32911

Multi-stress (1):
PH02Gene45390

Carbon dioxide (14):
PH02Gene10453, PH02Gene41711, PH02Gene04768, PH02Gene13673, PH02Gene11225, PH02Gene26292, PH02Gene15827, PH02Gene04172, PH02Gene30532, PH02Gene01194, PH02Gene22270, PH02Gene14699, PH02Gene15034, PH02Gene21300

Gravity (26):
PH02Gene01077, PH02Gene03049, PH02Gene03439, PH02Gene04437, PH02Gene04882, PH02Gene06862, PH02Gene07965, PH02Gene13051, PH02Gene17546, PH02Gene19533, PH02Gene20463, PH02Gene21888, PH02Gene22104, PH02Gene22642, PH02Gene25044, PH02Gene25758, PH02Gene29339, PH02Gene30350, PH02Gene33004, PH02Gene33605, PH02Gene34721, PH02Gene37713, PH02Gene40787, PH02Gene42293, PH02Gene46056,
PH02Gene47458

Temperature (49):
PH02Gene43414, PH02Gene07293, PH02Gene33863, PH02Gene23859, PH02Gene34527, PH02Gene15117, PH02Gene18352, PH02Gene51515, PH02Gene22125, PH02Gene38722, PH02Gene26537, PH02Gene10191, PH02Gene50041, PH02Gene30733, PH02Gene50547, PH02Gene32310, PH02Gene28317, PH02Gene13730, PH02Gene28319, PH02Gene21995, PH02Gene49332, PH02Gene05620, PH02Gene38118, PH02Gene07783, PH02Gene14560,
PH02Gene16579, PH02Gene20837, PH02Gene25161, PH02Gene37618, PH02Gene09776, PH02Gene28316, PH02Gene02259, PH02Gene13772, PH02Gene40730, PH02Gene06616, PH02Gene12072, PH02Gene03632, PH02Gene37105, PH02Gene04798, PH02Gene02260, PH02Gene38269, PH02Gene26156, PH02Gene21677, PH02Gene12845, PH02Gene08915, PH02Gene09074, PH02Gene31262, PH02Gene26657, PH02Gene46211

Drought (4):
PH02Gene29380 PH02Gene14346 PH02Gene08127 PH02Gene16468

Salinity (21):
PH02Gene13937 PH02Gene42793 PH02Gene13923 PH02Gene32613 PH02Gene23173 PH02Gene09945 PH02Gene43294 PH02Gene49204 PH02Gene05974 PH02Gene35935 PH02Gene50536 PH02Gene01236 PH02Gene42353 PH02Gene01146 PH02Gene46011 PH02Gene04985 PH02Gene21448 PH02Gene21557 PH02Gene29932 PH02Gene48896 PH02Gene09247

Toxic compounds (30):
PH02Gene00115 PH02Gene00116 PH02Gene01604 PH02Gene01813 PH02Gene04069 PH02Gene07462 PH02Gene11797 PH02Gene11799 PH02Gene11801 PH02Gene14912 PH02Gene16635 PH02Gene18597 PH02Gene18598 PH02Gene18599 PH02Gene21988 PH02Gene24821 PH02Gene29462 PH02Gene31712 PH02Gene31894 PH02Gene35394 PH02Gene38687 PH02Gene41010 PH02Gene41286 PH02Gene47780 PH02Gene48209
PH02Gene48473 PH02Gene48475 PH02Gene49195 PH02Gene49197 PH02Gene51053

Damage (4):
PH02Gene22526, PH02Gene22527, PH02Gene36592, PH02Gene47122

Pathogen (154):
PH02Gene00177, PH02Gene00367, PH02Gene00822, PH02Gene00840, PH02Gene01195, PH02Gene01210, PH02Gene02205, PH02Gene02375, PH02Gene03539, PH02Gene03660, PH02Gene04138, PH02Gene04517, PH02Gene04519, PH02Gene04619, PH02Gene04662, PH02Gene04831, PH02Gene05301, PH02Gene05495, PH02Gene05508, PH02Gene05592, PH02Gene05593, PH02Gene05908, PH02Gene06054, PH02Gene06072, PH02Gene06311,
PH02Gene06965, PH02Gene07116, PH02Gene07140, PH02Gene07143, PH02Gene07347, PH02Gene07365, PH02Gene07366, PH02Gene07368, PH02Gene07369, PH02Gene07370, PH02Gene07371, PH02Gene07373, PH02Gene07374, PH02Gene07426, PH02Gene07427, PH02Gene07459, PH02Gene07817, PH02Gene07818, PH02Gene07819, PH02Gene08090, PH02Gene08140, PH02Gene08374, PH02Gene08597, PH02Gene08867, PH02Gene08934,
PH02Gene09187, PH02Gene09214, PH02Gene09374, PH02Gene09660, PH02Gene10934, PH02Gene12116, PH02Gene12648, PH02Gene13459, PH02Gene14303, PH02Gene14753, PH02Gene14789, PH02Gene14797, PH02Gene14900, PH02Gene14901, PH02Gene14927, PH02Gene15826, PH02Gene15965, PH02Gene16035, PH02Gene16069, PH02Gene16489, PH02Gene16491, PH02Gene17280, PH02Gene17633, PH02Gene18379, PH02Gene18539,
PH02Gene18826, PH02Gene19213, PH02Gene20592, PH02Gene20593, PH02Gene20732, PH02Gene20859, PH02Gene21616, PH02Gene21790, PH02Gene21999, PH02Gene22568, PH02Gene24432, PH02Gene24804, PH02Gene24988, PH02Gene25703, PH02Gene25741, PH02Gene25743, PH02Gene25876, PH02Gene25907, PH02Gene26086, PH02Gene26836, PH02Gene27406, PH02Gene28154, PH02Gene28639, PH02Gene28667, PH02Gene29514,
PH02Gene30589, PH02Gene30697, PH02Gene31627, PH02Gene32417, PH02Gene32719, PH02Gene32863, PH02Gene33863, PH02Gene33998, PH02Gene34265, PH02Gene34269, PH02Gene34291, PH02Gene34444, PH02Gene34928, PH02Gene35107, PH02Gene35270, PH02Gene35546, PH02Gene36678, PH02Gene36876, PH02Gene37549, PH02Gene37757, PH02Gene37917, PH02Gene37919, PH02Gene38060, PH02Gene38281, PH02Gene38691,
PH02Gene38774, PH02Gene38905, PH02Gene39475, PH02Gene39547, PH02Gene40203, PH02Gene40643, PH02Gene40890, PH02Gene41129, PH02Gene42401, PH02Gene42484, PH02Gene42530, PH02Gene42768, PH02Gene42786, PH02Gene42787, PH02Gene43060, PH02Gene44410, PH02Gene44528, PH02Gene44747, PH02Gene45342, PH02Gene47021, PH02Gene47071, PH02Gene47142, PH02Gene48038, PH02Gene48110, PH02Gene49814,
PH02Gene50420, PH02Gene51031, PH02Gene51104, PH02Gene51213

MapMan bin: External stimuli response
Identifier: 26
Child terms with annotated genes: External stimuli response > light (109); External stimuli response > symbiont (51); External stimuli response > virus (34); External stimuli response > multi-stress (1); External stimuli response > carbon dioxide (14); External stimuli response > gravity (26); External stimuli response > temperature (49); External stimuli response > drought (4); External stimuli response > salinity (21); External stimuli response > toxic compounds (30); External stimuli response > damage (4); External stimuli response > pathogen (154)
